16bestgem Ectocarpus crouaniorum 2c MALE: arsenic detoxification (yeast)
Organism: Ectocarpus crouaniorum
3 reactions and 3 genes.

- arsenate + glutathione + a reduced glutaredoxin + 2 H+ -> arsenous acid + a [glutaredoxin]-glutathione disulfide + H2O in the cytosol. arsenate reductase (glutaredoxin), encoded by (E_crouaniorum_2c_M_contig48_13549_1) or (E_crouaniorum_2c_M_contig56_15006_1) or (E_crouaniorum_2c_M_contig2_5550_1).
- arsenous acid + 3 glutathione -> arsenic triglutathione + 3 H2O in the cytosol. RXN-21019, no gene assigned.
- arsenous acid <-> arsenite + H+ in the cytosol. RXN-22315, no gene assigned.